L-homocysteine biosynthesis in Actinopolymorpha singaporensis

Class: Amino-acid biosynthesis. Proteins placed by automatic annotation (unreviewed entries).

Sub-pathway: L-homocysteine from S-adenosyl-L-homocysteine
Step 1 of 1: adenosylhomocysteinase (EC 3.13.2.1). Genes: ahcY (SAMN04489717_2953, A0A1H1SVQ1)
  S-adenosyl-L-homocysteine + H2O = L-homocysteine + adenosine [RHEA:21708]
